L-histidine biosynthesis in Streptomyces cadmiisoli

Class: Amino-acid biosynthesis. Proteins placed by automatic annotation (unreviewed entries).

Sub-pathway: L-histidine from 5-phospho-alpha-D-ribose 1-diphosphate
Step 1 of 9: ATP phosphoribosyltransferase (EC 2.4.2.17). Genes: hisG (DN051_31465, A0A2Z4J6N7)
  1-(5-phospho-beta-D-ribosyl)-ATP + diphosphate = 5-phospho-alpha-D-ribose 1-diphosphate + ATP [RHEA:18473]
Step 2 of 9: phosphoribosyl-ATP diphosphatase (EC 3.6.1.31). Genes: hisE (DN051_31460, A0A2Z4JCS8)
  1-(5-phospho-beta-D-ribosyl)-ATP + H2O = 1-(5-phospho-beta-D-ribosyl)-5'-AMP + diphosphate + H(+) [RHEA:22828]
Step 3 of 9: phosphoribosyl-AMP cyclohydrolase (EC 3.5.4.19); phosphoribosyl-ATP diphosphatase (EC 3.6.1.31). Genes: hisI (DN051_28175, A0A2Z4J4X0)
  1-(5-phospho-beta-D-ribosyl)-5'-AMP + H2O = 1-(5-phospho-beta-D-ribosyl)-5-[(5-phospho-beta-D-ribosylamino)methylideneamino]imidazole-4-carboxamide [RHEA:20049]
  1-(5-phospho-beta-D-ribosyl)-ATP + H2O = 1-(5-phospho-beta-D-ribosyl)-5'-AMP + diphosphate + H(+) [RHEA:22828]
Step 4 of 9: 1-(5-phosphoribosyl)-5-[(5-phosphoribosylamino)methylideneamino]imidazole-4-carboxamide isomerase (EC 5.3.1.16); phosphoribosylanthranilate isomerase (EC 5.3.1.24). Genes: priA (DN051_28150, A0A2Z4J4E4)
  1-(5-phospho-beta-D-ribosyl)-5-[(5-phospho-beta-D-ribosylamino)methylideneamino]imidazole-4-carboxamide = 5-[(5-phospho-1-deoxy-D-ribulos-1-ylimino)methylamino]-1-(5-phospho-beta-D-ribosyl)imidazole-4-carboxamide [RHEA:15469]
  N-(5-phospho-beta-D-ribosyl)anthranilate = 1-(2-carboxyphenylamino)-1-deoxy-D-ribulose 5-phosphate [RHEA:21540]
Step 5 of 9: imidazole glycerol-phosphate synthase (EC 4.3.2.10). Genes: hisF (DN051_28160, A0A2Z4J4Y4)
  5-[(5-phospho-1-deoxy-D-ribulos-1-ylimino)methylamino]-1-(5-phospho-beta-D-ribosyl)imidazole-4-carboxamide + L-glutamine = D-erythro-1-(imidazol-4-yl)glycerol 3-phosphate + 5-amino-1-(5-phospho-beta-D-ribosyl)imidazole-4-carboxamide + L-glutamate + H(+) [RHEA:24793]
Step 5 of 9: imidazole glycerol-phosphate synthase (EC 4.3.2.10); glutaminase (EC 3.5.1.2). Genes: hisH (DN051_28145, A0A2Z4J4R4)
  5-[(5-phospho-1-deoxy-D-ribulos-1-ylimino)methylamino]-1-(5-phospho-beta-D-ribosyl)imidazole-4-carboxamide + L-glutamine = D-erythro-1-(imidazol-4-yl)glycerol 3-phosphate + 5-amino-1-(5-phospho-beta-D-ribosyl)imidazole-4-carboxamide + L-glutamate + H(+) [RHEA:24793]
  L-glutamine + H2O = L-glutamate + NH4(+) [RHEA:15889]
Step 6 of 9: imidazoleglycerol-phosphate dehydratase (EC 4.2.1.19). Genes: hisB (DN051_28140, A0A2Z4J6R0)
  D-erythro-1-(imidazol-4-yl)glycerol 3-phosphate = 3-(imidazol-4-yl)-2-oxopropyl phosphate + H2O [RHEA:11040]
Step 7 of 9: histidinol-phosphate transaminase (EC 2.6.1.9). Genes: hisC (DN051_28135, A0A2Z4J4A4)
  L-histidinol phosphate + 2-oxoglutarate = 3-(imidazol-4-yl)-2-oxopropyl phosphate + L-glutamate [RHEA:23744]
Step 8 of 9: histidinol-phosphatase (EC 3.1.3.15). Genes: hisN (DN051_14345, A0A2Z4IYM1)
  L-histidinol phosphate + H2O = L-histidinol + phosphate [RHEA:14465]
Step 9 of 9: histidinol dehydrogenase (EC 1.1.1.23). Genes: hisD (DN051_28130, A0A2Z4J4A6)
  L-histidinol + 2 NAD(+) + H2O = L-histidine + 2 NADH + 3 H(+) [RHEA:20641]
